Pathway: Mycolic acid biosynthesis - Mycolicibacillus koreensis
KEGG pathway mkr00074
Organism: Mycolicibacillus koreensis (Prokaryotes > Bacteria > Actinomycetota > Mycolicibacillus)
The steps and any description are KEGG's general ones. This genome's genes are matched to them by orthology.
Class: Metabolism > Lipid metabolism

[Meromycolic acid biosynthesis, initiation and elongation FAS II (KasA and KasB) (module M00886, complete in this genome)]
1. Acetyl-CoA => Malonyl-CoA. ATP + Acetyl-CoA + HCO3- <=> ADP + Orthophosphate + Malonyl-CoA (R00742, EC 6.4.1.2). Catalysed by acetyl-CoA/propionyl-CoA/long-chain acyl-CoA carboxylase, biotin carboxylase, biotin carboxyl carrier protein: MKOR_20630; acetyl-CoA/propionyl-CoA carboxylase carboxyl transferase subunit: accD6 (MKOR_04690).
2. Malonyl-CoA + Acyl-carrier protein => Malonyl-[acyl-carrier protein]. Malonyl-CoA + Acyl-carrier protein <=> CoA + Malonyl-[acyl-carrier protein] (R01626, EC 2.3.1.39, 2.3.1.-). Catalysed by [acyl-carrier-protein] S-malonyltransferase: fabD (MKOR_04730); fatty acid synthase, bacteria type: MKOR_02550.
3. Long-chain acyl-CoA + Malonyl-[acyl-carrier protein] => Long-chain 3-oxoacyl-[acyl-carrier protein]. Long-chain acyl-CoA + Malonyl-[acyl-carrier protein] <=> Long-chain 3-oxoacyl-[acyl-carrier protein] + CoA + CO2 (R13257, EC 2.3.1.301). Catalysed by mycobacterial beta-ketoacyl-[acyl-carrier protein] synthase III: fabH (MKOR_23540).
4. From the product of step 2: Long-chain acyl-[acyl-carrier protein] + Malonyl-[acyl-carrier protein] => Long-chain 3-oxoacyl-[acyl-carrier protein]. Long-chain acyl-[acyl-carrier protein] + Malonyl-[acyl-carrier protein] <=> Long-chain 3-oxoacyl-[acyl-carrier protein] + CO2 + Acyl-carrier protein (R13258, EC 2.3.1.293). Catalysed by meromycolic acid 3-oxoacyl-[acyl-carrier protein] synthase I: kasA (MKOR_04710).
5. Long-chain 3-oxoacyl-[acyl-carrier protein] => Long-chain (3R)-3-hydroxyacyl-[acyl-carrier protein]. Long-chain (3R)-3-hydroxyacyl-[acyl-carrier protein] + NADP+ <=> Long-chain 3-oxoacyl-[acyl-carrier protein] + NADPH + H+ (R13259, EC 1.1.1.-). Catalysed by meromycolic acid 3-oxoacyl-[acyl-carrier protein] reductase: fabG1 (MKOR_10090).
6. Long-chain (3R)-3-hydroxyacyl-[acyl-carrier protein] => Long-chain trans-2-enoyl-[acyl-carrier protein]. Long-chain (3R)-3-hydroxyacyl-[acyl-carrier protein] <=> Long-chain trans-2-enoyl-[acyl-carrier protein] + H2O (R13260, EC 4.2.1.-). Catalysed by meromycolic acid (3R)-3-hydroxyacyl-[acyl-carrier protein] dehydratase HadA: MKOR_23130; meromycolic acid (3R)-3-hydroxyacyl-[acyl-carrier protein] dehydratase HadB: hadB (MKOR_23120); meromycolic acid (3R)-3-hydroxyacyl-[acyl-carrier protein] dehydratase HadAB: MKOR_09120.
7. Long-chain trans-2-enoyl-[acyl-carrier protein] => Long-chain acyl-[acyl-carrier protein]. Long-chain acyl-[acyl-carrier protein] + NAD+ <=> Long-chain trans-2-enoyl-[acyl-carrier protein] + NADH + H+ (R13261, EC 1.3.1.118). Catalysed by meromycolic acid enoyl-[acyl-carrier protein] reductase: inhA (MKOR_10080).
8. From the product of step 2: Very-long-chain acyl-[acyl-carrier protein] + Malonyl-[acyl-carrier protein] => Very-long-chain 3-oxoacyl-[acyl-carrier protein]. Very-long-chain acyl-[acyl-carrier protein] + Malonyl-[acyl-carrier protein] <=> Very-long-chain 3-oxoacyl-[acyl-carrier protein] + CO2 + Acyl-carrier protein (R13262, EC 2.3.1.293). Catalysed by meromycolic acid 3-oxoacyl-[acyl-carrier protein] synthase I: kasA.
9. Very-long-chain 3-oxoacyl-[acyl-carrier protein] => Very-long-chain (3R)-3-hydroxyacyl-[acyl-carrier protein]. Very-long-chain (3R)-3-hydroxyacyl-[acyl-carrier protein] + NADP+ <=> Very-long-chain 3-oxoacyl-[acyl-carrier protein] + NADPH + H+ (R13263, EC 1.1.1.-). Catalysed by meromycolic acid 3-oxoacyl-[acyl-carrier protein] reductase: fabG1.
10. Very-long-chain (3R)-3-hydroxyacyl-[acyl-carrier protein] => Very-long-chain trans-2-enoyl-[acyl-carrier protein]. Very-long-chain (3R)-3-hydroxyacyl-[acyl-carrier protein] <=> Very-long-chain trans-2-enoyl-[acyl-carrier protein] + H2O (R13264, EC 4.2.1.-). Catalysed by meromycolic acid (3R)-3-hydroxyacyl-[acyl-carrier protein] dehydratase HadA: MKOR_23130; meromycolic acid (3R)-3-hydroxyacyl-[acyl-carrier protein] dehydratase HadB: hadB; meromycolic acid (3R)-3-hydroxyacyl-[acyl-carrier protein] dehydratase HadAB: MKOR_09120.
11. Very-long-chain trans-2-enoyl-[acyl-carrier protein] => Very-long-chain acyl-[acyl-carrier protein]. Very-long-chain acyl-[acyl-carrier protein] + NAD+ <=> Very-long-chain trans-2-enoyl-[acyl-carrier protein] + NADH + H+ (R13265, EC 1.3.1.118). Catalysed by meromycolic acid enoyl-[acyl-carrier protein] reductase: inhA.
12. From the product of step 2: Ultra-long-chain mono-unsaturated acyl-[acyl-carrier protein] + Malonyl-[acyl-carrier protein] => Ultra-long-chain mono-unsaturated 3-oxo-fatty acyl-[acyl-carrier protein]. Ultra-long-chain mono-unsaturated acyl-[acyl-carrier protein] + Malonyl-[acyl-carrier protein] <=> Ultra-long-chain mono-unsaturated 3-oxo-fatty acyl-[acyl-carrier protein] + CO2 + Acyl-carrier protein (R13266, EC 2.3.1.293). Catalysed by meromycolic acid 3-oxoacyl-[acyl-carrier protein] synthase I: kasA.
13. Ultra-long-chain mono-unsaturated 3-oxo-fatty acyl-[acyl-carrier protein] => Ultra-long-chain mono-unsaturated (3R)-3-hydroxyacyl-[acyl-carrier protein]. Ultra-long-chain mono-unsaturated (3R)-3-hydroxyacyl-[acyl-carrier protein] + NADP+ <=> Ultra-long-chain mono-unsaturated 3-oxo-fatty acyl-[acyl-carrier protein] + NADPH + H+ (R13267, EC 1.1.1.-). Catalysed by meromycolic acid 3-oxoacyl-[acyl-carrier protein] reductase: fabG1.
14. Ultra-long-chain mono-unsaturated (3R)-3-hydroxyacyl-[acyl-carrier protein] => Ultra-long-chain mono-unsaturated trans-2-enoyl-[acyl-carrier protein]. Ultra-long-chain mono-unsaturated (3R)-3-hydroxyacyl-[acyl-carrier protein] <=> Ultra-long-chain mono-unsaturated trans-2-enoyl-[acyl-carrier protein] + H2O (R13268, EC 4.2.1.-). Catalysed by meromycolic acid (3R)-3-hydroxyacyl-[acyl-carrier protein] dehydratase HadA: MKOR_23130; meromycolic acid (3R)-3-hydroxyacyl-[acyl-carrier protein] dehydratase HadB: hadB; meromycolic acid (3R)-3-hydroxyacyl-[acyl-carrier protein] dehydratase HadAB: MKOR_09120.
15. Ultra-long-chain mono-unsaturated trans-2-enoyl-[acyl-carrier protein] => Ultra-long-chain mono-unsaturated acyl-[acyl-carrier protein]. Ultra-long-chain mono-unsaturated acyl-[acyl-carrier protein] + NAD+ <=> Ultra-long-chain mono-unsaturated trans-2-enoyl-[acyl-carrier protein] + NADH + H+ (R13269, EC 1.3.1.118). Catalysed by meromycolic acid enoyl-[acyl-carrier protein] reductase: inhA.
16. From the product of step 2: Ultra-long-chain di-unsaturated acyl-[acyl-carrier protein] + Malonyl-[acyl-carrier protein] => Ultra-long-chain di-unsaturated 3-oxo-fatty acyl-[acyl-carrier protein]. Ultra-long-chain di-unsaturated acyl-[acyl-carrier protein] + Malonyl-[acyl-carrier protein] <=> Ultra-long-chain di-unsaturated 3-oxo-fatty acyl-[acyl-carrier protein] + CO2 + Acyl-carrier protein (R13270, EC 2.3.1.294). Catalysed by meromycolic acid 3-oxoacyl-[acyl-carrier protein] synthase II: kasB (MKOR_04700).
17. Ultra-long-chain di-unsaturated 3-oxo-fatty acyl-[acyl-carrier protein] => Ultra-long-chain di-unsaturated (3R)-3-hydroxyacyl-[acyl-carrier protein]. Ultra-long-chain di-unsaturated (3R)-3-hydroxyacyl-[acyl-carrier protein] + NADP+ <=> Ultra-long-chain di-unsaturated 3-oxo-fatty acyl-[acyl-carrier protein] + NADPH + H+ (R13271, EC 1.1.1.-). Catalysed by meromycolic acid 3-oxoacyl-[acyl-carrier protein] reductase: fabG1.
18. Ultra-long-chain di-unsaturated (3R)-3-hydroxyacyl-[acyl-carrier protein] => Ultra-long-chain di-unsaturated trans-2-enoyl-[acyl-carrier protein]. Ultra-long-chain di-unsaturated (3R)-3-hydroxyacyl-[acyl-carrier protein] <=> Ultra-long-chain di-unsaturated trans-2-enoyl-[acyl-carrier protein] + H2O (R13272, EC 4.2.1.-). Catalysed by meromycolic acid (3R)-3-hydroxyacyl-[acyl-carrier protein] dehydratase HadB: hadB; meromycolic acid (3R)-3-hydroxyacyl-[acyl-carrier protein] dehydratase HadC: MKOR_23110; meromycolic acid (3R)-3-hydroxyacyl-[acyl-carrier protein] dehydratase HadD: MKOR_24700.
19. Ultra-long-chain di-unsaturated trans-2-enoyl-[acyl-carrier protein] => Ultra-long-chain di-unsaturated acyl-[acyl-carrier protein]. Ultra-long-chain di-unsaturated acyl-[acyl-carrier protein] + NAD+ <=> Ultra-long-chain di-unsaturated trans-2-enoyl-[acyl-carrier protein] + NADH + H+ (R13273, EC 1.3.1.118). Catalysed by meromycolic acid enoyl-[acyl-carrier protein] reductase: inhA.

[Mycolic acid biosynthesis, meromycolic acid + alpha-carboxyacyl-CoA + trehalose => TMM => TDM/mAGP/GMM (module M00887, complete in this genome)]
1. Very-long-chain acyl-CoA => Very-long-chain alpha-carboxyacyl-CoA. ATP + Very-long-chain acyl-CoA + HCO3- <=> ADP + Orthophosphate + Very-long-chain alpha-carboxyacyl-CoA (R13256, EC 6.4.1.-). Catalysed by acetyl-CoA/propionyl-CoA/long-chain acyl-CoA carboxylase, biotin carboxylase, biotin carboxyl carrier protein: MKOR_20630; long-chain acyl-CoA carboxylase carboxyl transferase subunit: MKOR_32950; propionyl-CoA/long-chain acyl-CoA carboxylase carboxyl transferase subunit: MKOR_20570; acyl-CoA carboxylase epsilon subunit: MKOR_20580.
2. New starting compound: Meromycolic acid => Meromycoloyl-[acp Pks13]. ATP + Meromycolic acid + Acyl-carrier protein <=> AMP + Diphosphate + Meromycoloyl-[acp Pks13] (R13274, EC 6.2.1.-). Catalysed by fatty acyl-AMP ligase FadD32: fadD32 (MKOR_32930).
3. Meromycoloyl-[acp Pks13] + Very-long-chain alpha-carboxyacyl-CoA + alpha,alpha-Trehalose => Trehalose mycolic-beta-ketoester. Meromycoloyl-[acp] + Very-long-chain alpha-carboxyacyl-CoA + alpha,alpha-Trehalose <=> Trehalose mycolic-beta-ketoester + CoA + CO2 + Acyl-carrier protein (R13275). Catalysed by polyketide synthase 13: MKOR_32940.
4. Trehalose mycolic-beta-ketoester => Trehalose monomycolate. Trehalose monomycolate + NADP+ <=> Trehalose mycolic-beta-ketoester + NADPH + H+ (R13276). Catalysed by mycolic acid reductase: MKOR_02720.
5. Trehalose monomycolate => Trehalose dimycolate. 2 Trehalose monomycolate <=> alpha,alpha-Trehalose + Trehalose dimycolate (R13277, EC 2.3.1.122). Catalysed by diacylglycerol O-acyltransferase / trehalose O-mycolyltransferase / mycolyltransferase Ag85: fbpB (MKOR_07710), MKOR_23830, fbpC (MKOR_29930), fbpA (MKOR_32900).
6. From the product of step 4: Trehalose monomycolate => mAGP. Trehalose monomycolate + AGP <=> alpha,alpha-Trehalose + mAGP (R13278, EC 2.3.1.-). Catalysed by diacylglycerol O-acyltransferase / trehalose O-mycolyltransferase / mycolyltransferase Ag85: fbpB, MKOR_23830, fbpC, fbpA.
7. From the product of step 4: Trehalose monomycolate + D-Glucose => Glucose monomycolate. Trehalose monomycolate + D-Glucose <=> alpha,alpha-Trehalose + Glucose monomycolate (R13280, EC 2.3.1.-). Catalysed by diacylglycerol O-acyltransferase / trehalose O-mycolyltransferase / mycolyltransferase Ag85: fbpB, MKOR_23830, fbpC, fbpA.

[Further reactions]
- Trehalose dimycolate => Mycolic acid. Trehalose dimycolate + H2O <=> Mycolic acid + Trehalose monomycolate (R13279). Catalysed by trehalose dimycolate hydrolase: cut3 (MKOR_22130).
- Apo-[acyl-carrier protein] => Acyl-carrier protein. CoA + Apo-[acyl-carrier protein] <=> Adenosine 3',5'-bisphosphate + Acyl-carrier protein (R01625, EC 2.7.8.7). Catalysed by holo-[acyl-carrier protein] synthase: acpS (MKOR_02560); enterobactin synthetase component D / holo-[acyl-carrier protein] synthase: MKOR_16110.

[Other genes on the map]
- acpM (MKOR_04720): meromycolate extension acyl carrier protein [K02078]
- desA1 (MKOR_37580): putative acyl-[acyl-carrier-protein] desaturase DesA1 [K03921; EC 1.14.19.2, 1.14.19.11, 1.14.19.26]
- MKOR_40660: putative acyl-[acyl-carrier protein] desaturase [K03921; EC 1.14.19.2, 1.14.19.11, 1.14.19.26]
- desA2 (MKOR_40340): putative acyl-[acyl-carrier-protein] desaturase DesA2 [K03922; EC 1.14.19.2, 1.14.19.-]
- mmaA4 (MKOR_25630): hydroxymycolate synthase MmaA4 [K26592]

[Modules complete in this genome]
- Mycolic acid biosynthesis, meromycolic acid + alpha-carboxyacyl-CoA + trehalose => TMM => TDM/mAGP/GMM (M00887)
- Meromycolic acid biosynthesis, initiation and elongation FAS II (KasA) (M00885)
- Meromycolic acid biosynthesis, initiation and elongation FAS II (KasA and KasB) (M00886)
